EIF5A hypusination in Botrytis cinerea B05.10

Class: Protein modification. Proteins placed by automatic annotation (unreviewed entries).

Member: deoxyhypusine monooxygenase (EC 1.14.99.29). Genes: Bclia1 (BCIN_12g01940, A0A384JYE9)
  [eIF5A protein]-deoxyhypusine + AH2 + O2 = [eIF5A protein]-hypusine + A + H2O [RHEA:14101]
